Pathway: Purine metabolism - Saccharomyces cerevisiae (budding yeast)
KEGG pathway sce00230
Organism: Saccharomyces cerevisiae (budding yeast) (Eukaryotes > Fungi > Ascomycetes > Saccharomycetes)
Class: Metabolism > Nucleotide metabolism

De novo purine biosynthesis, PRPP + glutamine => IMP (module M00048, complete in this genome)
1. 5-Phospho-alpha-D-ribose 1-diphosphate + L-Glutamine => 5-Phosphoribosylamine. 5-Phosphoribosylamine + Diphosphate + L-Glutamate <=> L-Glutamine + 5-Phospho-alpha-D-ribose 1-diphosphate + H2O (R01072, EC 2.4.2.14). Catalysed by amidophosphoribosyltransferase: ADE4 (YMR300C).
2. 5-Phosphoribosylamine => 5'-Phosphoribosylglycinamide. ATP + 5-Phosphoribosylamine + Glycine <=> ADP + Orthophosphate + 5'-Phosphoribosylglycinamide (R04144, EC 6.3.4.13). Catalysed by phosphoribosylamine--glycine ligase / phosphoribosylformylglycinamidine cyclo-ligase: ADE57 (YGL234W).
3. 5'-Phosphoribosylglycinamide => 5'-Phosphoribosyl-N-formylglycinamide. 10-Formyltetrahydrofolate + 5'-Phosphoribosylglycinamide <=> Tetrahydrofolate + 5'-Phosphoribosyl-N-formylglycinamide (R04325, EC 2.1.2.2). Catalysed by phosphoribosylglycinamide formyltransferase: ADE8 (YDR408C).
4. 5'-Phosphoribosyl-N-formylglycinamide => 2-(Formamido)-N1-(5'-phosphoribosyl)acetamidine. ATP + 5'-Phosphoribosyl-N-formylglycinamide + L-Glutamine + H2O <=> ADP + Orthophosphate + 2-(Formamido)-N1-(5'-phosphoribosyl)acetamidine + L-Glutamate (R04463, EC 6.3.5.3). Catalysed by phosphoribosylformylglycinamidine synthase: ADE6 (YGR061C).
5. 2-(Formamido)-N1-(5'-phosphoribosyl)acetamidine => Aminoimidazole ribotide. ATP + 2-(Formamido)-N1-(5'-phosphoribosyl)acetamidine <=> ADP + Orthophosphate + Aminoimidazole ribotide (R04208, EC 6.3.3.1). Catalysed by phosphoribosylamine--glycine ligase / phosphoribosylformylglycinamidine cyclo-ligase: ADE57.
6. Aminoimidazole ribotide => 5-Carboxyamino-1-(5-phospho-D-ribosyl)imidazole. Reaction R07404. No gene is listed for this step.
7. 5-Carboxyamino-1-(5-phospho-D-ribosyl)imidazole <=> 1-(5-Phospho-D-ribosyl)-5-amino-4-imidazolecarboxylate. Reaction R07405. No gene is listed for this step.
* Alternative to steps 6-7: Aminoimidazole ribotide <=> 1-(5-Phospho-D-ribosyl)-5-amino-4-imidazolecarboxylate. 1-(5-Phospho-D-ribosyl)-5-amino-4-imidazolecarboxylate <=> Aminoimidazole ribotide + CO2 (R04209, EC 4.1.1.21). Catalysed by phosphoribosylaminoimidazole carboxylase: ADE2 (YOR128C).
8. 1-(5-Phospho-D-ribosyl)-5-amino-4-imidazolecarboxylate <=> 1-(5'-Phosphoribosyl)-5-amino-4-(N-succinocarboxamide)-imidazole. ATP + 1-(5-Phospho-D-ribosyl)-5-amino-4-imidazolecarboxylate + L-Aspartate <=> ADP + Orthophosphate + 1-(5'-Phosphoribosyl)-5-amino-4-(N-succinocarboxamide)-imidazole (R04591, EC 6.3.2.6). Catalysed by phosphoribosylaminoimidazole-succinocarboxamide synthase: ADE1 (YAR015W).
9. 1-(5'-Phosphoribosyl)-5-amino-4-(N-succinocarboxamide)-imidazole <=> 1-(5'-Phosphoribosyl)-5-amino-4-imidazolecarboxamide. 1-(5'-Phosphoribosyl)-5-amino-4-(N-succinocarboxamide)-imidazole <=> Fumarate + 1-(5'-Phosphoribosyl)-5-amino-4-imidazolecarboxamide (R04559, EC 4.3.2.2). Catalysed by adenylosuccinate lyase: ADE13 (YLR359W).
10. 1-(5'-Phosphoribosyl)-5-amino-4-imidazolecarboxamide => 1-(5'-Phosphoribosyl)-5-formamido-4-imidazolecarboxamide. 10-Formyltetrahydrofolate + 1-(5'-Phosphoribosyl)-5-amino-4-imidazolecarboxamide <=> Tetrahydrofolate + 1-(5'-Phosphoribosyl)-5-formamido-4-imidazolecarboxamide (R04560, EC 2.1.2.3). Catalysed by phosphoribosylaminoimidazolecarboxamide formyltransferase / IMP cyclohydrolase: ADE16 (YLR028C), ADE17 (YMR120C).
11. 1-(5'-Phosphoribosyl)-5-formamido-4-imidazolecarboxamide <=> IMP. IMP + H2O <=> 1-(5'-Phosphoribosyl)-5-formamido-4-imidazolecarboxamide (R01127, EC 3.5.4.10). Catalysed by phosphoribosylaminoimidazolecarboxamide formyltransferase / IMP cyclohydrolase: ADE16, ADE17.

Adenine ribonucleotide biosynthesis, IMP => ADP,ATP (module M00049, complete in this genome)
1. IMP => N6-(1,2-Dicarboxyethyl)-AMP. GTP + IMP + L-Aspartate <=> GDP + Orthophosphate + N6-(1,2-Dicarboxyethyl)-AMP (R01135, EC 6.3.4.4). Catalysed by adenylosuccinate synthase: ADE12 (YNL220W).
2. N6-(1,2-Dicarboxyethyl)-AMP => AMP. N6-(1,2-Dicarboxyethyl)-AMP <=> Fumarate + AMP (R01083, EC 4.3.2.2). Catalysed by adenylosuccinate lyase: ADE13.
3. AMP <=> ADP. ATP + AMP <=> 2 ADP (R00127, EC 2.7.4.3). Catalysed by adenylate kinase: ADK1 (YDR226W); adenylate kinase: FAP7 (YDL166C). Alternatively: Nucleoside triphosphate + AMP <=> NDP + ADP (R00333, EC 2.7.4.10). Catalysed by nucleoside-triphosphate--adenylate kinase: ADK2 (YER170W).
4. ADP <=> ATP. ATP + NDP <=> ADP + Nucleoside triphosphate (R00331, EC 2.7.4.6). Catalysed by nucleoside-diphosphate kinase: YNK1 (YKL067W).

Guanine ribonucleotide biosynthesis, IMP => GDP,GTP (module M00050, complete in this genome)
1. IMP => Xanthosine 5'-phosphate. IMP + NAD+ + H2O <=> Xanthosine 5'-phosphate + NADH + H+ (R01130, EC 1.1.1.205). Catalysed by IMP dehydrogenase: IMD2 (YHR216W), IMD3 (YLR432W), IMD4 (YML056C).
2. Xanthosine 5'-phosphate => GMP. ATP + Xanthosine 5'-phosphate + Ammonia <=> AMP + Diphosphate + GMP (R01230, EC 6.3.5.2). Catalysed by GMP synthase (glutamine-hydrolysing): GUA1 (YMR217W). Alternatively: ATP + Xanthosine 5'-phosphate + L-Glutamine + H2O <=> AMP + Diphosphate + GMP + L-Glutamate (R01231, EC 6.3.5.2). Catalysed by GMP synthase (glutamine-hydrolysing): GUA1.
3. GMP <=> GDP. ATP + GMP <=> ADP + GDP (R00332, EC 2.7.4.8). Catalysed by guanylate kinase: GUK1 (YDR454C).
4. GDP <=> GTP. ATP + GDP <=> ADP + GTP (R00330, EC 2.7.4.6). Catalysed by nucleoside-diphosphate kinase: YNK1.

Deoxyribonucleotide biosynthesis, ADP/GDP/CDP/UDP => dATP/dGTP/dCTP/dUTP (module M00053, complete in this genome)
1. ADP => dADP. dADP + Thioredoxin disulfide + H2O <=> Thioredoxin + ADP (R02017, EC 1.17.4.1). Catalysed by ribonucleoside-diphosphate reductase subunit M1: RNR1 (YER070W), RNR3 (YIL066C); ribonucleoside-diphosphate reductase subunit M2: RNR4 (YGR180C), RNR2 (YJL026W).
2. dADP <=> dATP. ATP + dADP <=> ADP + dATP (R01137, EC 2.7.4.6). Catalysed by nucleoside-diphosphate kinase: YNK1.
3. New starting compound: GDP => dGDP. dGDP + Thioredoxin disulfide + H2O <=> GDP + Thioredoxin (R02019, EC 1.17.4.1). Catalysed by ribonucleoside-diphosphate reductase subunit M1: RNR1, RNR3; ribonucleoside-diphosphate reductase subunit M2: RNR4, RNR2.
4. dGDP <=> dGTP. ATP + dGDP <=> ADP + dGTP (R01857, EC 2.7.4.6). Catalysed by nucleoside-diphosphate kinase: YNK1.
5. New starting compound: CDP => dCDP. dCDP + Thioredoxin disulfide + H2O <=> Thioredoxin + CDP (R02024, EC 1.17.4.1). Catalysed by ribonucleoside-diphosphate reductase subunit M1: RNR1, RNR3; ribonucleoside-diphosphate reductase subunit M2: RNR4, RNR2.
6. dCDP => dCTP. ATP + dCDP <=> ADP + dCTP (R02326, EC 2.7.4.6). Catalysed by nucleoside-diphosphate kinase: YNK1.
7. New starting compound: UDP => dUDP. dUDP + Thioredoxin disulfide + H2O <=> Thioredoxin + UDP (R02018, EC 1.17.4.1). Catalysed by ribonucleoside-diphosphate reductase subunit M1: RNR1, RNR3; ribonucleoside-diphosphate reductase subunit M2: RNR4, RNR2.
8. dUDP => dUTP. ATP + dUDP <=> ADP + dUTP (R02331, EC 2.7.4.6). Catalysed by nucleoside-diphosphate kinase: YNK1.

Guanine ribonucleotide degradation, GMP => Urate (module M00959, partly present)
1. GMP => Guanosine. Reaction R01227. No gene is listed for this step.
2. Guanosine <=> Guanine. Guanosine + Orthophosphate <=> Guanine + alpha-D-Ribose 1-phosphate (R02147, EC 2.4.2.1). Catalysed by purine-nucleoside phosphorylase: PNP1 (YLR209C).
3. Guanine => Xanthine. Guanine + H2O <=> Xanthine + Ammonia (R01676, EC 3.5.4.3). Catalysed by guanine deaminase: GUD1 (YDL238C).
4. Xanthine => Urate. Reaction R02103 or R02107. No gene is listed for this step.

Further reactions
* AMP => IMP. AMP + H2O <=> IMP + Ammonia (R00181, EC 3.5.4.6). Catalysed by AMP deaminase: AMD1 (YML035C).
* IMP => Inosine. IMP + H2O <=> Inosine + Orthophosphate (R01126, EC 3.1.3.99, 3.1.3.-). Catalysed by IMP and pyridine-specific 5'-nucleotidase: ISN1 (YOR155C).
* Inosine <=> Hypoxanthine. Inosine + Orthophosphate <=> Hypoxanthine + alpha-D-Ribose 1-phosphate (R01863, EC 2.4.2.1). Catalysed by purine-nucleoside phosphorylase: PNP1.
* (S)-Allantoin <=> Allantoate. (S)-Allantoin + H2O <=> Allantoate (R02425, EC 3.5.2.5). Catalysed by allantoinase: DAL1 (YIR027C).
* Allantoate <=> Urea. Allantoate + H2O <=> (S)-Ureidoglycolate + Urea (R02422, EC 3.5.3.4). Catalysed by allantoicase: DAL2 (YIR029W).
* D-Ribose 5-phosphate => 5-Phospho-alpha-D-ribose 1-diphosphate. ATP + D-Ribose 5-phosphate <=> AMP + 5-Phospho-alpha-D-ribose 1-diphosphate (R01049, EC 2.7.6.1). Catalysed by ribose-phosphate pyrophosphokinase: PRS4 (YBL068W), PRS2 (YER099C), PRS3 (YHL011C), PRS1 (YKL181W), PRS5 (YOL061W).
* 1-(5'-Phosphoribosyl)-5-amino-4-imidazolecarboxamide <=> 5-Amino-4-imidazolecarboxyamide. 1-(5'-Phosphoribosyl)-5-amino-4-imidazolecarboxamide + Diphosphate <=> 5-Amino-4-imidazolecarboxyamide + 5-Phospho-alpha-D-ribose 1-diphosphate (R04378, EC 2.4.2.7). Catalysed by adenine phosphoribosyltransferase: APT2 (YDR441C), APT1 (YML022W).
* Adenine => Hypoxanthine. Adenine + H2O <=> Hypoxanthine + Ammonia (R01244, EC 3.5.4.2). Catalysed by adenine deaminase: AAH1 (YNL141W).
* Hypoxanthine => IMP. IMP + Diphosphate <=> Hypoxanthine + 5-Phospho-alpha-D-ribose 1-diphosphate (R01132, EC 2.4.2.8). Catalysed by hypoxanthine phosphoribosyltransferase: HPT1 (YDR399W).
* Adenine <=> Deoxyadenosine. Deoxyadenosine + Orthophosphate <=> Adenine + 2-Deoxy-D-ribose 1-phosphate (R02557, EC 2.4.2.1). Catalysed by purine-nucleoside phosphorylase: PNP1.
* dAMP <=> dADP. ATP + dAMP <=> ADP + dADP (R01547, EC 2.7.4.3). Catalysed by adenylate kinase: ADK1; adenylate kinase: FAP7.
* dAMP <=> Deoxyadenosine. dAMP + H2O <=> Deoxyadenosine + Orthophosphate (R02088, EC 3.1.3.89). Catalysed by 5'-deoxynucleotidase: YBR242W, YGK1 (YGL101W).
* Deoxyinosine <=> Hypoxanthine. Deoxyinosine + Orthophosphate <=> Hypoxanthine + 2-Deoxy-D-ribose 1-phosphate (R02748, EC 2.4.2.1). Catalysed by purine-nucleoside phosphorylase: PNP1.
* AMP <=> Adenine. AMP + Diphosphate <=> Adenine + 5-Phospho-alpha-D-ribose 1-diphosphate (R00190, EC 2.4.2.7). Catalysed by adenine phosphoribosyltransferase: APT2, APT1.
* Adenosine <=> AMP. ATP + Adenosine <=> ADP + AMP (R00185, EC 2.7.1.20). Catalysed by adenosine kinase: ADO1 (YJR105W).
* Adenosine <=> Adenine. Adenosine + Orthophosphate <=> Adenine + alpha-D-Ribose 1-phosphate (R01561, EC 2.4.2.1). Catalysed by purine-nucleoside phosphorylase: PNP1.
* Xanthine => Xanthosine 5'-phosphate. Xanthosine 5'-phosphate + Diphosphate <=> Xanthine + 5-Phospho-alpha-D-ribose 1-diphosphate (R02142, EC 2.4.2.8). Catalysed by hypoxanthine phosphoribosyltransferase: HPT1.
* Xanthosine <=> Xanthine. Xanthosine + Orthophosphate <=> Xanthine + alpha-D-Ribose 1-phosphate (R02297, EC 2.4.2.1). Catalysed by purine-nucleoside phosphorylase: PNP1.
* (S)-Ureidoglycolate <=> Urea + Glyoxylate. (S)-Ureidoglycolate <=> Glyoxylate + Urea (R00776, EC 4.3.2.3). Catalysed by ureidoglycolate lyase: DAL3 (YIR032C).
* ADP => AMP. ADP + H2O <=> AMP + Orthophosphate (R00122, EC 3.6.1.5). Catalysed by Golgi apyrase: YND1 (YER005W).
* ADP => P1,P4-Bis(5'-adenosyl)tetraphosphate. ADP + ATP <=> Orthophosphate + P1,P4-Bis(5'-adenosyl)tetraphosphate (R00126, EC 2.7.7.53). Catalysed by sulfate adenylyltransferase (ADP) / ATP adenylyltransferase: APA1 (YCL050C), APA2 (YDR530C).
* ATP => ADP. ATP + H2O <=> ADP + Orthophosphate (R00086, EC 3.6.1.5). Catalysed by Golgi apyrase: YND1.
* ATP => 3',5'-Cyclic AMP. ATP <=> 3',5'-Cyclic AMP + Diphosphate (R00089, EC 4.6.1.1). Catalysed by adenylate cyclase: CYR1 (YJL005W).
* 3',5'-Cyclic AMP => AMP. 3',5'-Cyclic AMP + H2O <=> AMP (R00191, EC 3.1.4.17). Catalysed by 3',5'-cyclic-nucleotide phosphodiesterase: PDE1 (YGL248W), PDE2 (YOR360C).
* Guanine => GMP. GMP + Diphosphate <=> Guanine + 5-Phospho-alpha-D-ribose 1-diphosphate (R01229, EC 2.4.2.8). Catalysed by hypoxanthine phosphoribosyltransferase: HPT1.
* GDP => GMP. GDP + H2O <=> GMP + Orthophosphate (R00328, EC 3.6.1.5). Catalysed by Golgi apyrase: YND1.
* dGTP => dGMP. dGTP + H2O <=> dGMP + Diphosphate (R01855, EC 3.6.1.-). Catalysed by XTP/dITP diphosphohydrolase: HAM1 (YJR069C).
* dGMP <=> Deoxyguanosine. dGMP + H2O <=> Deoxyguanosine + Orthophosphate (R01968, EC 3.1.3.89). Catalysed by 5'-deoxynucleotidase: YBR242W, YGK1.
* dGMP <=> dGDP. ATP + dGMP <=> ADP + dGDP (R02090, EC 2.7.4.8). Catalysed by guanylate kinase: GUK1.
* N6-Succino-2-amino-2'-deoxyadenylate => dZMP. N6-Succino-2-amino-2'-deoxyadenylate <=> dZMP + Fumarate (R12851, EC 4.3.2.2). Catalysed by adenylosuccinate lyase: ADE13.
* dZMP => dZDP. dZMP + ATP <=> dZDP + ADP (R12852, EC 2.7.4.8). Catalysed by guanylate kinase: GUK1.
* dZDP => dZTP. dZDP + ATP <=> dZTP + ADP (R12853, EC 2.7.4.6). Catalysed by nucleoside-diphosphate kinase: YNK1.
* Deoxyguanosine <=> Guanine. Deoxyguanosine + Orthophosphate <=> Guanine + 2-Deoxy-D-ribose 1-phosphate (R01969, EC 2.4.2.1). Catalysed by purine-nucleoside phosphorylase: PNP1.
* GTP => GDP. GTP + H2O <=> GDP + Orthophosphate (R00335, EC 3.6.1.5). Catalysed by Golgi apyrase: YND1.
* Guanosine 3'-diphosphate 5'-triphosphate <=> Guanosine 3',5'-bis(diphosphate). Guanosine 3'-diphosphate 5'-triphosphate + H2O <=> Guanosine 3',5'-bis(diphosphate) + Orthophosphate (R03409, EC 3.6.1.11). Catalysed by exopolyphosphatase: PPX1 (YHR201C).
* GTP => 3',5'-Cyclic GMP. GTP <=> 3',5'-Cyclic GMP + Diphosphate (R00434, EC 4.6.1.1). Catalysed by adenylate cyclase: CYR1.
* 3',5'-Cyclic GMP => GMP. 3',5'-Cyclic GMP + H2O <=> GMP (R01234, EC 3.1.4.17). Catalysed by 3',5'-cyclic-nucleotide phosphodiesterase: PDE1, PDE2.
* P1,P3-Bis(5'-adenosyl) triphosphate => ADP. P1,P3-Bis(5'-adenosyl) triphosphate + H2O <=> ADP + AMP (R00187, EC 3.6.1.29). Catalysed by bis(5'-adenosyl)-triphosphatase: HNT2 (YDR305C).
* ITP => IDP. ITP + H2O <=> IDP + Orthophosphate (R00719, EC 3.6.1.5). Catalysed by Golgi apyrase: YND1.
* IDP <=> ITP. ATP + IDP <=> ADP + ITP (R00722, EC 2.7.4.6). Catalysed by nucleoside-diphosphate kinase: YNK1.
* ITP => IMP. ITP + H2O <=> IMP + Diphosphate (R00720, EC 3.6.1.66). Catalysed by XTP/dITP diphosphohydrolase: HAM1.
* IDP => IMP. IDP + H2O <=> IMP + Orthophosphate (R00961, EC 3.6.1.5). Catalysed by Golgi apyrase: YND1.
* ADP-ribose => D-Ribose 5-phosphate. ADP-ribose + H2O <=> AMP + D-Ribose 5-phosphate (R01054, EC 3.6.1.13, 3.6.1.-). Catalysed by ADP-ribose diphosphatase: YSA1 (YBR111C).
* alpha-D-Ribose 1-phosphate <=> D-Ribose 5-phosphate (R01057, EC 5.4.2.2). Catalysed by phosphoglucomutase: PGM1 (YKL127W), PGM2 (YMR105C), PRM15 (YMR278W).
* XTP => Xanthosine 5'-phosphate. XTP + H2O <=> Xanthosine 5'-phosphate + Diphosphate (R02720, EC 3.6.1.66). Catalysed by XTP/dITP diphosphohydrolase: HAM1.
* dIDP <=> dITP. ATP + dIDP <=> ADP + dITP (R03530, EC 2.7.4.6). Catalysed by nucleoside-diphosphate kinase: YNK1.
* dITP => 2'-Deoxyinosine 5'-phosphate. dITP + H2O <=> 2'-Deoxyinosine 5'-phosphate + Diphosphate (R03531, EC 3.6.1.66). Catalysed by XTP/dITP diphosphohydrolase: HAM1.
* Sulfate => Adenylyl sulfate. ATP + Sulfate <=> Diphosphate + Adenylyl sulfate (R00529, EC 2.7.7.4). Catalysed by sulfate adenylyltransferase: MET3 (YJR010W).
* Adenylyl sulfate => 3'-Phosphoadenylyl sulfate. ATP + Adenylyl sulfate <=> ADP + 3'-Phosphoadenylyl sulfate (R00509, EC 2.7.1.25). Catalysed by adenylylsulfate kinase: MET14 (YKL001C).
* Adenylyl sulfate => P1,P4-Bis(5'-adenosyl)tetraphosphate. Adenylyl sulfate + ATP <=> Sulfate + P1,P4-Bis(5'-adenosyl)tetraphosphate (R01618, EC 2.7.7.53). Catalysed by sulfate adenylyltransferase (ADP) / ATP adenylyltransferase: APA1, APA2.

Compounds on the reference map, across all species
ATP; ADP; CO2; Ammonia; AMP; GDP; Glycine; DNA; GTP; RNA; Glyoxylate; 3'-Phosphoadenylyl sulfate; Adenosine 3',5'-bisphosphate; Sulfate; L-Glutamine; ITP; Urea; IDP; D-Ribose 5-phosphate; 5-Phospho-alpha-D-ribose 1-diphosphate; IMP; dATP; GMP; Adenine; Carbamoyl phosphate; dADP; Oxalate; Adenosine; Adenylyl sulfate; Guanine; Hypoxanthine; dGTP; HCO3-; Inosine; ADP-ribose; Deoxyguanosine; dAMP; dGDP; dGMP; Urate; Xanthine; Guanosine; Allantoate; Deoxyadenosine; 3',5'-Cyclic AMP; (S)-Ureidoglycolate; alpha-D-Ribose 1-phosphate; Xanthosine 5'-phosphate; XTP; Oxalureate; 3',5'-Cyclic GMP; Guanosine 3',5'-bis(diphosphate); P1,P4-Bis(5'-adenosyl)tetraphosphate; P1,P4-Bis(5'-guanosyl) tetraphosphate; dIDP; dITP; 3'-AMP; Oxamate; Xanthosine; (S)-Ureidoglycine; (R)(-)-Allantoin; (S)-Allantoin; 2',3'-Cyclic AMP; N-Formiminoglycine; 5-Phosphoribosylamine; Aminoimidazole ribotide; Adenosine tetraphosphate; Inosine 5'-tetraphosphate; N6-(1,2-Dicarboxyethyl)-AMP; 5'-Phosphoribosylglycinamide; 5-Amino-4-imidazolecarboxyamide; 5'-Phosphoribosyl-N-formylglycinamide; P1,P4-Bis(5'-xanthosyl) tetraphosphate; Guanosine 3'-diphosphate 5'-triphosphate; 2-(Formamido)-N1-(5'-phosphoribosyl)acetamidine; 1-(5'-Phosphoribosyl)-5-amino-4-imidazolecarboxamide; 1-(5'-Phosphoribosyl)-5-formamido-4-imidazolecarboxamide; 1-(5-Phospho-D-ribosyl)-5-amino-4-imidazolecarboxylate; 1-(5'-Phosphoribosyl)-5-amino-4-(N-succinocarboxamide)-imidazole; 5-Aminoimidazole; Deoxyinosine; Urate-3-ribonucleoside; 5-Ureido-4-imidazole carboxylate; 5-Amino-4-imidazole carboxylate; Acetyl adenylate; Guanosine 3'-phosphate; 2',3'-Cyclic GMP; Imidazolone; 2'-Deoxyinosine 5'-phosphate; P1,P3-Bis(5'-adenosyl) triphosphate; 5'-Benzoylphosphoadenosine; 5'-Butyrylphosphoinosine; 5-Hydroxyisourate; 5-Hydroxy-2-oxo-4-ureido-2,5-dihydro-1H-imidazole-5-carboxylate; 5-Carboxyamino-1-(5-phospho-D-ribosyl)imidazole; N6-Succino-2-amino-2'-deoxyadenylate; dZMP; dZDP; dZTP; 8-Hydroxyadenine; 2,8-Dihydroxyadenine

Modules complete in this genome
* De novo purine biosynthesis, PRPP + glutamine => IMP (M00048)
* Adenine ribonucleotide biosynthesis, IMP => ADP,ATP (M00049)
* Guanine ribonucleotide biosynthesis, IMP => GDP,GTP (M00050)
* Deoxyribonucleotide biosynthesis, ADP/GDP/CDP/UDP => dATP/dGTP/dCTP/dUTP (M00053)
* PRPP biosynthesis, ribose-5P => PRPP (M00005)

Related pathways
* Pentose phosphate pathway; Arginine biosynthesis; Alanine, aspartate and glutamate metabolism; Glycine, serine and threonine metabolism; Histidine metabolism; Glyoxylate and dicarboxylate metabolism; Thiamine metabolism; Riboflavin metabolism; Folate biosynthesis

References
* Cusa E et al. Genetic analysis of a chromosomal region containing genes required for assimilation of allantoin nitrogen and linked glyoxylate metabolism in Escherichia coli. J Bacteriol 181:7479-84 (1999) doi:10.1128/JB.181.24.7479-7484.1999
* Xi H et al. Purine catabolism in Escherichia coli and function of xanthine dehydrogenase in purine salvage. J Bacteriol 182:5332-41 (2000) doi:10.1128/JB.182.19.5332-5341.2000
